# RNA processing > mRNA sequestration > mRNA-binding regulatory factor (TZF)

Organism: Amborella trichopoda
Source: MapMan bin assignment (PLAZA 5.0)

Genes assigned to this bin (5):
- ATR0150G004
- ATR0332G105
- ATR0681G371
- ATR0705G053
- ATR0757G075

Identifier: 16.8.2
Parent bin: RNA processing > mRNA sequestration
